EMBL GEMs Fervidobacterium gondwanense DSM 13020: Cell Envelope Biosynthesis
Organism: Fervidobacterium gondwanense DSM 13020
86 reactions and 18 genes.
The model file names no subsystems; reactions are grouped by the subsystem or pathway that their identifiers have in BiGG, VMH, KEGG or MetaCyc, so a group may be only a fragment of its pathway.

1. 3-oxoacyl-[acyl-carrier-protein] reductase (n-C4:0) (3OAR40), EC 1.1.1.100
   Acetoacetyl-ACP + H+ + NADPH ⇌ (3R)-3-Hydroxyacyl-[acyl-carrier protein] + NADP+  (cytosol)
   Genes: QO060_RS09600 or QO060_RS07605

2. 3-hydroxyacyl-[acyl-carrier-protein] dehydratase (n-C4:0) (3HAD40), EC 4.2.1.58
   (3R)-3-Hydroxyacyl-[acyl-carrier protein] → But-2-enoyl-[acyl-carrier protein] + H2O  (cytosol)

3. Enoyl-[acyl-carrier-protein] reductase (NADH) (n-C4:0) (EAR40x), EC 2.3.1.-
   But-2-enoyl-[acyl-carrier protein] + H+ + NADH → Butyryl-ACP (n-C4:0ACP) + NAD+  (cytosol)

4. 3-oxoacyl-[acyl-carrier-protein] synthase (n-C6:0) (3OAS60), EC 2.3.1.86
   Butyryl-ACP (n-C4:0ACP) + H+ + Malonyl-[acyl-carrier protein] → 3-Oxohexanoyl-[acyl-carrier protein] + Acyl carrier protein + CO2  (cytosol)
   Genes: QO060_RS02055

5. 3-oxoacyl-[acyl-carrier-protein] reductase (n-C6:0) (3OAR60), EC 2.3.1.86
   3-Oxohexanoyl-[acyl-carrier protein] + H+ + NADPH ⇌ (R)-3-Hydroxyhexanoyl-[acyl-carrier protein] + NADP+  (cytosol)
   Genes: QO060_RS09600 or QO060_RS07605

6. 3-hydroxyacyl-[acyl-carrier-protein] dehydratase (n-C6:0) (3HAD60), EC 4.2.1.59
   (R)-3-Hydroxyhexanoyl-[acyl-carrier protein] → H2O + Trans-Hex-2-enoyl-[acyl-carrier protein]  (cytosol)

7. Enoyl-[acyl-carrier-protein] reductase (NADPH) (n-C6:0) (EAR60y), EC 2.3.1.86
   H+ + NADPH + Trans-Hex-2-enoyl-[acyl-carrier protein] → Hexanoyl-ACP (n-C6:0ACP) + NADP+  (cytosol)

8. 3-oxoacyl-[acyl-carrier-protein] synthase (n-C8:0) (3OAS80), EC 2.3.1.86
   H+ + Hexanoyl-ACP (n-C6:0ACP) + Malonyl-[acyl-carrier protein] → 3-Oxooctanoyl-[acyl-carrier protein] + Acyl carrier protein + CO2  (cytosol)
   Genes: QO060_RS02055

9. 3-oxoacyl-[acyl-carrier-protein] reductase (n-C8:0) (3OAR80), EC 2.3.1.86
   3-Oxooctanoyl-[acyl-carrier protein] + H+ + NADPH ⇌ (R)-3-Hydroxyoctanoyl-[acyl-carrier protein] + NADP+  (cytosol)
   Genes: QO060_RS09600 or QO060_RS07605

10. 3-hydroxyacyl-[acyl-carrier-protein] dehydratase (n-C8:0) (3HAD80), EC 4.2.1.59
   (R)-3-Hydroxyoctanoyl-[acyl-carrier protein] → H2O + Trans-Oct-2-enoyl-[acyl-carrier protein]  (cytosol)

11. Enoyl-[acyl-carrier-protein] reductase (NADH) (n-C8:0) (EAR80x), EC 2.3.1.-
   H+ + NADH + Trans-Oct-2-enoyl-[acyl-carrier protein] → NAD+ + Octanoyl-ACP (n-C8:0ACP)  (cytosol)

12. 3-oxoacyl-[acyl-carrier-protein] synthase (n-C10:0) (3OAS100), EC 2.3.1.86
   H+ + Malonyl-[acyl-carrier protein] + Octanoyl-ACP (n-C8:0ACP) → 3-Oxodecanoyl-[acyl-carrier protein] + Acyl carrier protein + CO2  (cytosol)
   Genes: QO060_RS02055

13. 3-oxoacyl-[acyl-carrier-protein] reductase (n-C10:0) (3OAR100), EC 2.3.1.86
   3-Oxodecanoyl-[acyl-carrier protein] + H+ + NADPH ⇌ (R)-3-Hydroxydecanoyl-[acyl-carrier protein] + NADP+  (cytosol)
   Genes: QO060_RS09600 or QO060_RS07605

14. 3-hydroxyacyl-[acyl-carrier-protein] dehydratase (n-C10:0) (3HAD100), EC 4.2.1.59
   (R)-3-Hydroxydecanoyl-[acyl-carrier protein] → H2O + Trans-Dec-2-enoyl-[acyl-carrier protein]  (cytosol)

15. Enoyl-[acyl-carrier-protein] reductase (NADH) (n-C10:0) (EAR100x), EC 2.3.1.-
   H+ + NADH + Trans-Dec-2-enoyl-[acyl-carrier protein] → Decanoyl-ACP (n-C10:0ACP) + NAD+  (cytosol)

16. 3-oxoacyl-[acyl-carrier-protein] synthase (n-C12:0) (3OAS120), EC 2.3.1.86
   Decanoyl-ACP (n-C10:0ACP) + H+ + Malonyl-[acyl-carrier protein] → 3-Oxododecanoyl-[acyl-carrier protein] + Acyl carrier protein + CO2  (cytosol)
   Genes: QO060_RS02055

17. 3-oxoacyl-[acyl-carrier-protein] reductase (n-C12:0) (3OAR120), EC 2.3.1.86
   3-Oxododecanoyl-[acyl-carrier protein] + H+ + NADPH ⇌ (R)-3-Hydroxydodecanoyl-[acyl-carrier protein] + NADP+  (cytosol)
   Genes: QO060_RS09600 or QO060_RS07605

18. 3-hydroxyacyl-[acyl-carrier-protein] dehydratase (n-C12:0) (3HAD120), EC 4.2.1.59
   (R)-3-Hydroxydodecanoyl-[acyl-carrier protein] → H2O + Trans-Dodec-2-enoyl-[acyl-carrier protein]  (cytosol)

19. Enoyl-[acyl-carrier-protein] reductase (NADH) (n-C12:0) (EAR120x), EC 2.3.1.-
   H+ + NADH + Trans-Dodec-2-enoyl-[acyl-carrier protein] → Dodecanoyl-ACP (n-C12:0ACP) + NAD+  (cytosol)

20. 3-oxoacyl-[acyl-carrier-protein] synthase (n-C14:0) (3OAS140), EC 2.3.1.86
   Dodecanoyl-ACP (n-C12:0ACP) + H+ + Malonyl-[acyl-carrier protein] → 3-Oxotetradecanoyl-[acyl-carrier protein] + Acyl carrier protein + CO2  (cytosol)
   Genes: QO060_RS02055

21. 3-oxoacyl-[acyl-carrier-protein] reductase (n-C14:0) (3OAR140), EC 2.3.1.86
   3-Oxotetradecanoyl-[acyl-carrier protein] + H+ + NADPH ⇌ (R)-3-Hydroxytetradecanoyl-[acyl-carrier protein] + NADP+  (cytosol)
   Genes: QO060_RS09600 or QO060_RS07605

22. Acyl-[acyl-carrier-protein] synthetase (n-C14:0) (AACPS1), EC 6.2.1.20
   Acyl carrier protein + ATP + Tetradecanoate (n-C14:0) → AMP + Myristoyl-ACP (n-C14:0ACP) + Diphosphate  (cytosol)

23. 3-oxoacyl-[acyl-carrier-protein] synthase (n-C16:0) (3OAS160), EC 2.3.1.86
   H+ + Malonyl-[acyl-carrier protein] + Myristoyl-ACP (n-C14:0ACP) → 3-Oxohexadecanoyl-[acyl-carrier protein] + Acyl carrier protein + CO2  (cytosol)
   Genes: QO060_RS02055

24. 3-oxoacyl-[acyl-carrier-protein] reductase (n-C16:0) (3OAR160), EC 2.3.1.86
   3-Oxohexadecanoyl-[acyl-carrier protein] + H+ + NADPH ⇌ R-3-hydroxypalmitoyl-[acyl-carrier protein] + NADP+  (cytosol)
   Genes: QO060_RS09600 or QO060_RS07605

25. 3-hydroxyacyl-[acyl-carrier-protein] dehydratase (n-C16:0) (3HAD160), EC 4.2.1.59
   R-3-hydroxypalmitoyl-[acyl-carrier protein] → H2O + Trans-Hexadec-2-enoyl-[acyl-carrier protein]  (cytosol)

26. Enoyl-[acyl-carrier-protein] reductase (NADH) (n-C16:0) (EAR160x), EC 1.3.1.9
   H+ + NADH + Trans-Hexadec-2-enoyl-[acyl-carrier protein] → NAD+ + Palmitoyl-ACP (n-C16:0ACP)  (cytosol)

27. 3-oxoacyl-[acyl-carrier-protein] synthase (n-C18:0) (3OAS180), EC 2.3.1.41
   H+ + Malonyl-[acyl-carrier protein] + Palmitoyl-ACP (n-C16:0ACP) → 3-Oxooctadecanoyl-[acyl-carrier protein] + Acyl carrier protein + CO2  (cytosol)
   Genes: QO060_RS02055

28. 3-oxoacyl-[acyl-carrier-protein] reductase (n-C18:0) (3OAR180), EC 1.1.1.100
   3-Oxooctadecanoyl-[acyl-carrier protein] + H+ + NADPH ⇌ (R)-3-Hydroxyoctadecanoyl-[acyl-carrier protein] + NADP+  (cytosol)
   Genes: QO060_RS09600 or QO060_RS07605

29. 3-hydroxyacyl-[acyl-carrier-protein] dehydratase (n-C18:0) (3HAD180), EC 4.2.1.61
   (R)-3-Hydroxyoctadecanoyl-[acyl-carrier protein] → H2O + Trans-octadec-2-enoyl-[acyl-carrier protein]  (cytosol)

30. Enoyl-[acyl-carrier-protein] reductase (NADH) (n-C18:0) (EAR180x), EC 1.3.1.9
   H+ + NADH + Trans-octadec-2-enoyl-[acyl-carrier protein] → NAD+ + Octadecanoyl-ACP (n-C18:0ACP)  (cytosol)

31. Acyl-[acyl-carrier-protein] synthetase  (n-C16:0) (AACPS3), EC 6.2.1.20
   Acyl carrier protein + ATP + Hexadecanoate (n-C16:0) → AMP + Palmitoyl-ACP (n-C16:0ACP) + Diphosphate  (cytosol)

32. Acyl-[acyl-carrier-protein] synthetase  (n-C16:1) (AACPS4)
   Acyl carrier protein + ATP + Hexadecenoate (n-C16:1) → AMP + Cis-hexadec-9-enoyl-[acyl-carrier protein] (n-C16:1) + Diphosphate  (cytosol)

33. 3-oxoacyl-[acyl-carrier-protein] synthase (n-C18:1) (3OAS181), EC 2.3.1.179
   H+ + Cis-hexadec-9-enoyl-[acyl-carrier protein] (n-C16:1) + Malonyl-[acyl-carrier protein] → 3-oxo-cis-vacc-11-enoyl-[acyl-carrier protein] + Acyl carrier protein + CO2  (cytosol)
   Genes: QO060_RS02055

34. 3-oxoacyl-[acyl-carrier-protein] reductase (n-C18:1) (3OAR181), EC 1.1.1.100
   3-oxo-cis-vacc-11-enoyl-[acyl-carrier protein] + H+ + NADPH → (R)-3-hydroxy-cis-vacc-11-enoyl-[acyl-carrier protein] + NADP+  (cytosol)
   Genes: QO060_RS09600 or QO060_RS07605

35. 3-hydroxyacyl-[acyl-carrier-protein] dehydratase (n-C18:1) (3HAD181), EC 4.2.1.61
   (R)-3-hydroxy-cis-vacc-11-enoyl-[acyl-carrier protein] → H2O + Trans-3-cis-11-vacceoyl-[acyl-carrier protein]  (cytosol)

36. Enoyl-[acyl-carrier-protein] reductase (NADH) (n-C18:1) (EAR181x), EC 1.3.1.9
   H+ + NADH + Trans-3-cis-11-vacceoyl-[acyl-carrier protein] → NAD+ + Cis-octadec-11-enoyl-[acyl-carrier protein] (n-C18:1)  (cytosol)

37. Acyl-[acyl-carrier-protein] synthetase  (n-C18:1) (AACPS5)
   Acyl carrier protein + ATP + Octadecenoate (n-C18:1) → AMP + Cis-octadec-11-enoyl-[acyl-carrier protein] (n-C18:1) + Diphosphate  (cytosol)

38. Acyl-[acyl-carrier-protein] synthetase  (n-C18:0) (AACPS6), EC 6.2.1.20
   Acyl carrier protein + ATP + Octadecanoate (n-C18:0) → AMP + Octadecanoyl-ACP (n-C18:0ACP) + Diphosphate  (cytosol)

39. Acyl-[acyl-carrier-protein] synthetase  (n-C12:0) (AACPS7), EC 6.2.1.
   Acyl carrier protein + ATP + Dodecanoate (n-C12:0) → AMP + Dodecanoyl-ACP (n-C12:0ACP) + Diphosphate  (cytosol)

40. Acyl-[acyl-carrier-protein] synthetase  (n-C10:0) (AACPS8), EC 6.2.1.20
   Acyl carrier protein + ATP + Decanoate (n-C10:0) → AMP + Decanoyl-ACP (n-C10:0ACP) + Diphosphate  (cytosol)

41. 3-oxoacyl-[acyl-carrier-protein] synthase (n-C16:1) (3OAS161), EC 2.3.1.41
   H+ + Malonyl-[acyl-carrier protein] + Cis-tetradec-7-enoyl-[acyl-carrier protein] (n-C14:1) → 3-oxo-cis-palm-9-eoyl-[acyl-carrier protein] + Acyl carrier protein + CO2  (cytosol)
   Genes: QO060_RS02055

42. 3-oxoacyl-[acyl-carrier-protein] reductase (n-C16:1) (3OAR161), EC 1.1.1.100
   3-oxo-cis-palm-9-eoyl-[acyl-carrier protein] + H+ + NADPH → (R)-3-hydroxy-cis-palm-9-eoyl-[acyl-carrier protein] + NADP+  (cytosol)
   Genes: QO060_RS09600 or QO060_RS07605

43. 3-hydroxyacyl-[acyl-carrier-protein] dehydratase (n-C16:1) (3HAD161), EC 4.2.1.61
   (R)-3-hydroxy-cis-palm-9-eoyl-[acyl-carrier protein] → H2O + Trans-3-cis-9-palmitoleoyl-[acyl-carrier protein]  (cytosol)

44. Enoyl-[acyl-carrier-protein] reductase (NADH) (n-C16:1) (EAR161x), EC 1.3.1.9
   H+ + NADH + Trans-3-cis-9-palmitoleoyl-[acyl-carrier protein] → Cis-hexadec-9-enoyl-[acyl-carrier protein] (n-C16:1) + NAD+  (cytosol)

45. D-alanine-D-alanine ligase (reversible) (ALAALAr), EC 6.3.2.4
   2 D-Alanine + ATP ⇌ ADP + D-Alanyl-D-alanine + H+ + Phosphate  (cytosol)
   Genes: QO060_RS01050

46. UDP-N-acetylmuramoyl-L-alanyl-D-glutamyl-meso-2,6-diaminopimeloyl-D-alanyl-D-alanine synthetase (UGMDDS), EC 6.3.2.10
   D-Alanyl-D-alanine + ATP + UDP-N-acetylmuramoyl-L-alanyl-D-gamma-glutamyl-meso-2,6-diaminopimelate → ADP + H+ + Phosphate + UDP-N-acetylmuramoyl-L-alanyl-D-glutamyl-meso-2,6-diaminopimeloyl-D-alanyl-D-alanine  (cytosol)

47. Phospho-N-acetylmuramoyl-pentapeptide-transferase (meso-2,6-diaminopimelate) (PAPPT3), EC 2.7.8.13
   Undecaprenyl phosphate + UDP-N-acetylmuramoyl-L-alanyl-D-glutamyl-meso-2,6-diaminopimeloyl-D-alanyl-D-alanine → Undecaprenyl-diphospho-N-acetylmuramoyl-L-alanyl-D-glutamyl-meso-2,6-diaminopimeloyl-D-alanyl-D-alanine + UMP  (cytosol)

48. UDP-N-acetylglucosamine-N-acetylmuramyl-(pentapeptide)pyrophosphoryl-undecaprenol N-acetylglucosamine transferase (UAGPT3), EC 2.4.1.227
   UDP-N-acetyl-D-glucosamine + Undecaprenyl-diphospho-N-acetylmuramoyl-L-alanyl-D-glutamyl-meso-2,6-diaminopimeloyl-D-alanyl-D-alanine → H+ + Undecaprenyl-diphospho-N-acetylmuramoyl-(N-acetylglucosamine)-L-ala-D-glu-meso-2,6-diaminopimeloyl-D-ala-D-ala + UDP  (cytosol)

49. Fatty-acid-CoA thioesterase (decanoate) (FACOAE100), EC 3.1.2.2
   Decanoyl-CoA (n-C10:0CoA) + H2O → CoA + Decanoate (n-C10:0) + H+  (cytosol)

50. Fatty-acid-CoA thioesterase (dodecanoate) (FACOAE120), EC 3.1.2.2
   Dodecanoyl-CoA (n-C12:0CoA) + H2O → CoA + Dodecanoate (n-C12:0) + H+  (cytosol)

51. Fatty-acid-CoA thioesterase (octadecanoate) (FACOAE180), EC 3.1.2.2
   H2O + Stearoyl-CoA (n-C18:0CoA) → CoA + H+ + Octadecanoate (n-C18:0)  (cytosol)

52. Fatty-acid-CoA thioesterase (hexanoate) (FACOAE60)
   H2O + Hexanoyl-CoA (n-C6:0CoA) → CoA + H+ + Hexanoate (n-C6:0)  (cytosol)

53. Fatty-acid-CoA ligase (tetradecanoate transport via vectoral Co-A coupling) (FACOAL140t2pp)
   ATP [cytosol] + CoA [cytosol] + H+ [periplasm] + Tetradecanoate (n-C14:0) [periplasm] → AMP [cytosol] + H+ [cytosol] + Diphosphate [cytosol] + Tetradecanoyl-CoA (n-C14:0CoA) [cytosol]

54. Fatty-acid-CoA ligase (tetradecenoate transport via vectoral Co-A coupling) (FACOAL141t2pp)
   ATP [cytosol] + CoA [cytosol] + H+ [periplasm] + Tetradecenoate (n-C14:1) [periplasm] → AMP [cytosol] + H+ [cytosol] + Diphosphate [cytosol] + Tetradecenoyl-CoA (n-C14:1CoA) [cytosol]

55. Fatty-acid-CoA ligase (hexadecanoate transport via vectoral Co-A coupling) (FACOAL160t2pp)
   ATP [cytosol] + CoA [cytosol] + H+ [periplasm] + Hexadecanoate (n-C16:0) [periplasm] → AMP [cytosol] + H+ [cytosol] + Palmitoyl-CoA (n-C16:0CoA) [cytosol] + Diphosphate [cytosol]

56. Fatty-acid-CoA ligase (hexadecenoate transport via vectoral Co-A coupling) (FACOAL161t2pp)
   ATP [cytosol] + CoA [cytosol] + H+ [periplasm] + Hexadecenoate (n-C16:1) [periplasm] → AMP [cytosol] + H+ [cytosol] + Hexadecenoyl-CoA (n-C16:1CoA) [cytosol] + Diphosphate [cytosol]

57. Fatty-acid-CoA thioesterase (hexadecenoate) (FACOAE161)
   H2O + Hexadecenoyl-CoA (n-C16:1CoA) → CoA + H+ + Hexadecenoate (n-C16:1)  (cytosol)

58. Fatty-acid-CoA ligase (octadecenoate transport via vectoral Co-A coupling) (FACOAL181t2pp)
   ATP [cytosol] + CoA [cytosol] + H+ [periplasm] + Octadecenoate (n-C18:1) [periplasm] → AMP [cytosol] + H+ [cytosol] + Octadecenoyl-CoA (n-C18:1CoA) [cytosol] + Diphosphate [cytosol]

59. Glucosamine-1-phosphate N-acetyltransferase (G1PACT), EC 2.3.1.157
   Acetyl-CoA + D-Glucosamine 1-phosphate → N-Acetyl-D-glucosamine 1-phosphate + CoA + H+  (cytosol)
   Genes: glmU or WP_084634301.1

60. UDP-N-acetylglucosamine diphosphorylase (UAGDP), EC 2.7.7.23
   N-Acetyl-D-glucosamine 1-phosphate + H+ + UTP → Diphosphate + UDP-N-acetyl-D-glucosamine  (cytosol)
   Genes: glmU or WP_084634301.1

61. UDP-N-acetylglucosamine 1-carboxyvinyltransferase (UAGCVT), EC 2.5.1.7
   Phosphoenolpyruvate + UDP-N-acetyl-D-glucosamine → Phosphate + UDP-N-acetyl-3-O-(1-carboxyvinyl)-D-glucosamine  (cytosol)
   Genes: murA

62. UDP-N-acetylenolpyruvoylglucosamine reductase (UAPGR), EC 1.3.1.98
   H+ + NADPH + UDP-N-acetyl-3-O-(1-carboxyvinyl)-D-glucosamine → NADP+ + UDP-N-acetylmuramate  (cytosol)
   Genes: murB

63. UDP-N-acetylmuramoyl-L-alanine synthetase (UAMAS), EC 6.3.2.8
   L-Alanine + ATP + UDP-N-acetylmuramate → ADP + H+ + Phosphate + UDP-N-acetylmuramoyl-L-alanine  (cytosol)
   Genes: murC

64. UDP-N-acetylmuramoyl-L-alanyl-D-glutamate synthetase (UAMAGS), EC 6.3.2.9
   ATP + D-Glutamate + UDP-N-acetylmuramoyl-L-alanine → ADP + H+ + Phosphate + UDP-N-acetylmuramoyl-L-alanyl-D-glutamate  (cytosol)
   Genes: murD

65. UDP-N-acetylmuramoyl-L-alanyl-D-glutamyl-meso-2,6-diaminopimelate synthetase (UAAGDS), EC 6.3.2.13
   Meso-2,6-Diaminoheptanedioate + ATP + UDP-N-acetylmuramoyl-L-alanyl-D-glutamate → ADP + H+ + Phosphate + UDP-N-acetylmuramoyl-L-alanyl-D-gamma-glutamyl-meso-2,6-diaminopimelate  (cytosol)

66. Alpha-D-glucose cytidylyltransferase (G1PCTYT), EC 2.7.7.33
   CTP + D-Glucose 1-phosphate + H+ ⇌ Diphosphate + CDP-glucose  (cytosol)

67. CDP glucose 4 6 dehydratase (CDPGLC46DH), EC 4.2.1.45
   CDP-glucose → H2O + CDP-4-dehydro-6-deoxy-D-glucose  (cytosol)

68. CDP 4 dehydro 6 deoxyglucose reductase (CDP4D6DGLCRx)
   H+ + NADH + CDP-4-dehydro-6-deoxy-D-glucose → H2O + NAD+ + CDP-4-dehydro-3-6-dideoxy-D-glucose  (cytosol)

69. CDP abequose synthase (CDPABEQS)
   H+ + NADH + CDP-4-dehydro-3-6-dideoxy-D-glucose → NAD+ + CDP-abequose  (cytosol)

70. Abequosyl transferase (UDCPAT)
   CDP-abequose + Undecaprenyl diphosphate galactose-rhamnose-mannose → CDP + H+ + Undecaprenyl diphosphate galactose-rhamnose-mannose-abequose  (cytosol)

71. O-antigen Acetyl-Transferase (OACT)
   Acetyl-CoA + Undecaprenyl diphosphate galactose-rhamnose-mannose-abequose → CoA + Undecaprenyl diphosphate galactose-rhamnose-mannose-abequose-acetyl  (cytosol)

72. Glucose-1-phosphate thymidylyltransferase (G1PTT), EC 2.7.7.24
   DTTP + D-Glucose 1-phosphate + H+ → DTDPglucose + Diphosphate  (cytosol)

73. DTDPglucose 4,6-dehydratase (TDPGDH), EC 4.2.1.46
   DTDPglucose → DTDP-4-dehydro-6-deoxy-D-glucose + H2O  (cytosol)
   Genes: QO060_RS09735 or QO060_RS06360 or QO060_RS03170

74. DTDP-4-dehydrorhamnose 3,5-epimerase (TDPDRE), EC 5.1.3.13
   DTDP-4-dehydro-6-deoxy-D-glucose → DTDP-4-dehydro-6-deoxy-L-mannose  (cytosol)

75. DTDP-4-dehydrorhamnose reductase (TDPDRR), EC 1.1.1.133
   DTDP-4-dehydro-6-deoxy-L-mannose + H+ + NADPH → DTDP-L-rhamnose + NADP+  (cytosol)

76. Rhamnosyl transferase (UDCPRT)
   DTDP-L-rhamnose + Undecaprenyl diphosphate galactose → DTDP + H+ + Undecaprenyl diphosphate galactose-rhamnose  (cytosol)

77. Mannosyl transferase (UDCPMT)
   GDP-D-mannose + Undecaprenyl diphosphate galactose-rhamnose → GDP + H+ + Undecaprenyl diphosphate galactose-rhamnose-mannose  (cytosol)

78. UTP-glucose-1-phosphate uridylyltransferase (irreversible) (GALUi), EC 2.7.7.9
   D-Glucose 1-phosphate + H+ + UTP → Diphosphate + UDPglucose  (cytosol)
   Genes: QO060_RS06255

79. UDPglucose 6-dehydrogenase (UDPGD), EC 1.1.1.22
   H2O + 2 NAD+ + UDPglucose → 3 H+ + 2 NADH + UDP-D-glucuronate  (cytosol)
   Genes: QO060_RS09825

80. Glutamine-fructose-6-phosphate transaminase (GF6PTA), EC 2.6.1.16
   D-Fructose 6-phosphate + L-Glutamine → D-Glucosamine 6-phosphate + L-Glutamate  (cytosol)
   Genes: glmS

81. Glutamate racemase (GLUR), EC 5.1.1.3
   D-Glutamate ⇌ L-Glutamate  (cytosol)
   Genes: murI

82. Undecaprenyl-diphosphatase (UDCPDP)
   H2O + Undecaprenyl diphosphate → H+ + Phosphate + Undecaprenyl phosphate  (cytosol)
   Genes: QO060_RS03255

83. Undecaprenol-phosphate galactosephosphotransferase (UDCPGT)
   2 H+ + Undecaprenyl phosphate + UDPgalactose → UMP + Undecaprenyl diphosphate galactose  (cytosol)

84. Undecaprenyl-diphosphatase (periplasm) (UDCPDPex)
   H2O + Undecaprenyl diphosphate → H+ + Phosphate + Undecaprenyl phosphate  (extracellular space)
   Genes: QO060_RS03255

85. GDP-mannose phyrophosphatase (GDPMNP), EC 3.6.1.21
   GDP-D-mannose + H2O → GMP + 2 H+ + D-Mannose 1-phosphate  (cytosol)

86. Mannose-1-phosphate guanylyltransferase (GDP) (MAN1PT2), EC 2.7.7.22
   GDP + H+ + D-Mannose 1-phosphate → GDP-D-mannose + Phosphate  (cytosol)
   Genes: WP_084634301.1

Genes: QO060_RS09600, QO060_RS07605, QO060_RS02055, QO060_RS01050, glmU, WP_084634301.1, QO060_RS06255, glmS, murI, QO060_RS09735, QO060_RS06360, QO060_RS03170, murA, murD, murC, murB, QO060_RS03255, QO060_RS09825